Organism: Kineococcus rhizosphaerae. Proteins placed by automatic annotation (unreviewed entries).

Sub-pathway: D-glyceraldehyde 3-phosphate and glycerone phosphate from D-glucose
Step 2 of 4: glucose-6-phosphate isomerase (EC 5.3.1.9). Genes: pgi (CLV37_101770, A0A2T0RBH9)
  alpha-D-glucose 6-phosphate = beta-D-fructose 6-phosphate [RHEA:11816]
Step 3 of 4: diphosphate--fructose-6-phosphate 1-phosphotransferase (EC 2.7.1.90). Genes: pfp (CLV37_102460, A0A2T0R8J6)
  beta-D-fructose 6-phosphate + diphosphate = beta-D-fructose 1,6-bisphosphate + phosphate + H(+) [RHEA:13613]
Step 3 of 4: 6-phosphofructokinase (EC 2.7.1.11). Genes: pfkA (CLV37_103392, A0A2T0R714)
  beta-D-fructose 6-phosphate + ATP = beta-D-fructose 1,6-bisphosphate + ADP + H(+) [RHEA:16109]
Step 4 of 4: fructose-bisphosphate aldolase (EC 4.1.2.13). Genes: CLV37_103155 (A0A2T0R6B1)
  beta-D-fructose 1,6-bisphosphate = D-glyceraldehyde 3-phosphate + dihydroxyacetone phosphate [RHEA:14729]

Sub-pathway: D-glyceraldehyde 3-phosphate from glycerone phosphate
Step 1 of 1: triose-phosphate isomerase (EC 5.3.1.1). Genes: tpiA (CLV37_101251, A0A2T0RA16), CLV37_101407 (A0A2T0RAH7)
  D-glyceraldehyde 3-phosphate = dihydroxyacetone phosphate [RHEA:18585]

Sub-pathway: pyruvate from D-glyceraldehyde 3-phosphate
Step 2 of 5: phosphoglycerate kinase (EC 2.7.2.3). Genes: pgk (CLV37_101250, A0A2T0RA13)
  (2R)-3-phosphoglycerate + ATP = (2R)-3-phospho-glyceroyl phosphate + ADP [RHEA:14801]
Step 3 of 5: phosphoglycerate mutase (2,3-diphosphoglycerate-dependent) (EC 5.4.2.11); phosphoglycerate mutase (2,3-diphosphoglycerate-independent) (EC 5.4.2.12). Genes: gpmA (CLV37_11471, A0A2T0QY48)
  (2R)-2-phosphoglycerate = (2R)-3-phosphoglycerate [RHEA:15901]
Step 4 of 5: phosphopyruvate hydratase (EC 4.2.1.11). Genes: eno (CLV37_105173, A0A2T0R4E9)
  (2R)-2-phosphoglycerate = phosphoenolpyruvate + H2O [RHEA:10164]
Step 5 of 5: pyruvate kinase (EC 2.7.1.40). Genes: CLV37_101221 (A0A2T0R9Y3)
  pyruvate + ATP = phosphoenolpyruvate + ADP + H(+) [RHEA:18157]

Pathway: glycolysis (carbohydrate degradation) in Kineococcus rhizosphaerae.
